Glycine biosynthesis in Halorientalis persicus

Class: Amino-acid biosynthesis. Proteins placed by automatic annotation (unreviewed entries).

Sub-pathway: glycine from L-serine
Step 1 of 1: glycine hydroxymethyltransferase (EC 2.1.2.1). Genes: glyA (SAMN05216388_101024, A0A1H8N5B4)
  (6R)-5,10-methylene-5,6,7,8-tetrahydrofolate + glycine + H2O = (6S)-5,6,7,8-tetrahydrofolate + L-serine [RHEA:15481]
